Aminobenzoate degradation - Grimontia hollisae
KEGG pathway gho00627
Organism: Grimontia hollisae (Prokaryotes > Bacteria > other Gammaproteobacteria > Grimontia)
Derived from the reference map by orthology, which does not show that the pathway is active here.
Class: Metabolism > Xenobiotics biodegradation and metabolism

Reactions
Benzoyl phosphate => Benzoate. Benzoyl phosphate + H2O <=> Benzoate + Orthophosphate (R01421, EC 3.6.1.7). Catalysed by acylphosphatase: AL542_15460.
Phenol => 4-Hydroxybenzoate. 4-Hydroxybenzoate <=> Phenol + CO2 (R01238, EC 4.1.1.61). Catalysed by flavin prenyltransferase: AL542_11585.
